# C5-Branched dibasic acid metabolism - Pseudodesulfovibrio thermohalotolerans
KEGG pathway pthe00660
Organism: Pseudodesulfovibrio thermohalotolerans (Prokaryotes > Bacteria > Thermodesulfobacteriota > Pseudodesulfovibrio)
Derived from the reference map by orthology, which does not show that the pathway is active here.
Only part of this genome's gene assignments is listed here.
Class: Metabolism > Carbohydrate metabolism

Isoleucine biosynthesis, pyruvate => 2-oxobutanoate (module M00535, partly present)
1. Pyruvate => (R)-2-Methylmalate. Reaction R07399.
2. (R)-2-Methylmalate <=> 2-Methylmaleate. (R)-2-Methylmalate <=> 2-Methylmaleate + H2O (R03896, EC 4.2.1.35). Catalysed by 3-isopropylmalate/(R)-2-methylmalate dehydratase large subunit: leuC (LF599_10785); 3-isopropylmalate/(R)-2-methylmalate dehydratase small subunit: LF599_10780.
3. 2-Methylmaleate <=> D-erythro-3-Methylmalate. 2-Methylmaleate + H2O <=> D-erythro-3-Methylmalate (R03898, EC 4.2.1.35). Catalysed by 3-isopropylmalate/(R)-2-methylmalate dehydratase large subunit: leuC; 3-isopropylmalate/(R)-2-methylmalate dehydratase small subunit: LF599_10780.
4. D-erythro-3-Methylmalate <=> 2-Oxobutanoate. 2-Oxobutanoate + CO2 + NADH + H+ <=> D-erythro-3-Methylmalate + NAD+ (R00994, EC 1.1.1.85). Catalysed by 3-isopropylmalate dehydrogenase: leuB (LF599_10775).

Further reactions
- Pyruvate => (S)-2-Acetolactate. (S)-2-Acetolactate + CO2 <=> 2 Pyruvate (R00226, EC 2.2.1.6). Catalysed by acetolactate synthase I/II/III large subunit: LF599_05045, ilvB (LF599_08195), ilvB (LF599_08630); acetolactate synthase I/III small subunit: ilvN (LF599_08200), ilvN (LF599_08635), ilvN (LF599_17190).
- Itaconate <=> Itaconyl-CoA. ATP + Itaconate + CoA <=> ADP + Orthophosphate + Itaconyl-CoA (R02404, EC 6.2.1.5). Catalysed by succinyl-CoA synthetase alpha subunit: sucD (LF599_08755).
